Organism: Capsicum annuum
Source: MapMan bin assignment (PLAZA 5.0)

Component POLD1 (1):
CAN.G128.115

Component POLD2 (1):
CAN.G273.20

Component POLD3 (1):
CAN.G904.34

Component POLD4 (2):
CAN.G17.24, CAN.G500.91

MapMan bin: Cell cycle organisation > DNA replication > elongation > DNA polymerase delta complex
Identifier: 13.2.3.2
Parent bin: Cell cycle organisation > DNA replication > elongation
Child terms with annotated genes: Cell cycle organisation > DNA replication > elongation > DNA polymerase delta complex > component POLD1 (1); Cell cycle organisation > DNA replication > elongation > DNA polymerase delta complex > component POLD2 (1); Cell cycle organisation > DNA replication > elongation > DNA polymerase delta complex > component POLD3 (1); Cell cycle organisation > DNA replication > elongation > DNA polymerase delta complex > component POLD4 (2)
